Haecon_GEMv0.2 (haecon-GEM): Butanoate metabolism
Organism: Haemonchus contortus
8 reactions and 11 genes.

1. 2-Hydroxyglutarate:(acceptor) 2-oxidoreductase (MAR00718), EC 1.1.99.2
   AKG + FADH2 → 2-hydroxyglutarate + FAD  (cytosol)
   Genes: V3C99_013887

2. MAR00719, EC 1.1.1.95
   AKG + H+ + NADH → 2-hydroxyglutarate + NAD+  (cytosol)
   Genes: V3C99_011439

3. acetyl-CoA:acetyl-CoA C-acetyltransferase (MAR01434), EC 2.3.1.9
   acetoacetyl-CoA + CoA ⇌ 2 acetyl-CoA  (cytosol)
   Genes: V3C99_000507
   Evidence: PMID 10064897, 10806397, 1121274, 11330060, 15733928, 1679347, 16927236, 17236799, 1735445, 1979337, 3194209, 6131897, 6378901, 7911016, 8241273

4. butanoyl-CoA:electron-transfer flavoprotein 2,3-oxidoreductase (MAR03163), EC 1.3.99.3
   butyryl-CoA + FAD → crotonyl-CoA + FADH2  (mitochondria)
   Genes: V3C99_011767 or V3C99_013637 or V3C99_014905 or V3C99_014992
   Evidence: PMID 13295225, 3597357

5. (3R)-3-hydroxybutanoyl-CoA hydro-lyase (MAR07709), EC 4.2.1.55
   (R)-3-hydroxybutanoyl-CoA ⇌ crotonyl-CoA + H2O  (mitochondria)
   Genes: V3C99_008624

6. (R)-3-Hydroxybutanoate:NAD+ oxidoreductase (MAR04461), EC 1.1.1.30
   (R)-3-hydroxybutanoate + NAD+ ⇌ acetoacetate + H+ + NADH  (mitochondria)
   Genes: V3C99_003720
   Evidence: PMID 1639787, 3355176, 3705199, 475768, 719045, 7686368, 8608144, 8679568

7. acetyl-CoA:acetoacetyl-CoA C-acetyltransferase (thioester-hydrolysing, carboxymethyl-forming) (MAR04604), EC 2.3.3.10
   acetoacetyl-CoA + acetyl-CoA + H2O → CoA + H+ + HMG-CoA  (peroxisome)
   Genes: V3C99_015195
   Evidence: PMID 11087424, 11108725, 1358203, 7893153

8. 2-hydroxybutyrate:NAD+ oxidoreductase (MAR05351), EC 1.1.1.27
   2-hydroxybutyrate + NAD+ ⇌ 2-oxobutyrate + H+ + NADH  (cytosol)
   Genes: V3C99_013570

Genes: V3C99_013887, V3C99_011439, V3C99_000507, V3C99_011767, V3C99_013637, V3C99_014905, V3C99_014992, V3C99_003720, V3C99_015195, V3C99_013570, V3C99_008624